EMBL GEMs Propionicicella superfundia DSM 22317: Tyrosine, Tryptophan, and Phenylalanine Metabolism
Organism: Propionicicella superfundia DSM 22317
19 reactions and 21 genes.
The model file names no subsystems; reactions are grouped by the subsystem or pathway that their identifiers have in BiGG, VMH, KEGG or MetaCyc, so a group may be only a fragment of its pathway.

reaction | equation | compartment | EC | gene rule | PMID
DDPA: 3-deoxy-D-arabino-heptulosonate 7-phosphate synthetase | D-Erythrose 4-phosphate + H2O + Phosphoenolpyruvate => 2-Dehydro-3-deoxy-D-arabino-heptonate 7-phosphate + Phosphate | cytosol | 2.5.1.54 | WP_028708156.1 | -
DHQS: 3-dehydroquinate synthase | 2-Dehydro-3-deoxy-D-arabino-heptonate 7-phosphate => 3-Dehydroquinate + Phosphate | cytosol | 4.2.3.4 | WP_028708535.1 | -
DHQTi: 3-dehydroquinate dehydratase, irreversible | 3-Dehydroquinate => 3-Dehydroshikimate + H2O | cytosol | 4.2.1.10 | WP_028709721.1 or WP_051208023.1 | -
SHK3Dr: Shikimate dehydrogenase | 3-Dehydroshikimate + H+ + NADPH <=> NADP+ + Shikimate | cytosol | 1.1.1.282 | WP_051208581.1 or WP_051209046.1 | -
SHKK: Shikimate kinase | ATP + Shikimate => ADP + H+ + Shikimate 5-phosphate | cytosol | 2.7.1.71 | WP_036921645.1 | -
PSCVT: 3-phosphoshikimate 1-carboxyvinyltransferase | Phosphoenolpyruvate + Shikimate 5-phosphate <=> 5-O-(1-Carboxyvinyl)-3-phosphoshikimate + Phosphate | cytosol | 2.5.1.19 | WP_084634928.1 | -
CHORS: Chorismate synthase | 5-O-(1-Carboxyvinyl)-3-phosphoshikimate => Chorismate + Phosphate | cytosol | 4.2.3.5 | WP_028708537.1 | -
ANS: Anthranilate synthase | Chorismate + L-Glutamine => Anthranilate + L-Glutamate + H+ + Pyruvate | cytosol | 4.1.3.27 | WP_036921667.1 | -
ANPRT: Anthranilate phosphoribosyltransferase | Anthranilate + 5-Phospho-alpha-D-ribose 1-diphosphate => Diphosphate + N-(5-Phospho-D-ribosyl)anthranilate | cytosol | 2.4.2.18 | WP_084634817.1 | -
PRAIi: Phosphoribosylanthranilate isomerase (irreversible) | N-(5-Phospho-D-ribosyl)anthranilate => 1-(2-Carboxyphenylamino)-1-deoxy-D-ribulose 5-phosphate | cytosol | 5.3.1.24 | WP_028708555.1 | -
IGPS: Indole-3-glycerol-phosphate synthase | 1-(2-Carboxyphenylamino)-1-deoxy-D-ribulose 5-phosphate + H+ => C'-(3-Indolyl)-glycerol 3-phosphate + CO2 + H2O | cytosol | 4.1.1.48 | WP_028708568.1 | -
TRPS1: Tryptophan synthase (indoleglycerol phosphate) | C'-(3-Indolyl)-glycerol 3-phosphate + L-Serine => Glyceraldehyde 3-phosphate + H2O + L-Tryptophan | cytosol | 4.2.1.20 | WP_028708567.1 and WP_051208587.1 | -
TRPS3: Tryptophan synthase (indoleglycerol phosphate) | C'-(3-Indolyl)-glycerol 3-phosphate => Glyceraldehyde 3-phosphate + Indole | cytosol | 4.2.1.20 | WP_028708567.1 and WP_051208587.1 | -
TRPS2: Tryptophan synthase (indole) | Indole + L-Serine => H2O + L-Tryptophan | cytosol | 4.2.1.20 | WP_036921458.1 or (WP_028708567.1 and WP_051208587.1) | -
PHETA1: Phenylalanine transaminase | 2-Oxoglutarate + L-Phenylalanine <=> L-Glutamate + Phenylpyruvate | cytosol | 2.6.1.9 | WP_028708093.1 or WP_028708676.1 or WP_084634500.1 | -
TYRTA: Tyrosine transaminase | 2-Oxoglutarate + L-Tyrosine <=> 3-(4-Hydroxyphenyl)pyruvate + L-Glutamate | cytosol | 2.6.1.1, 2.6.1.5, 2.6.1.57 | WP_028708093.1 or WP_028708676.1 | -
CHORM: Chorismate mutase | Chorismate => Prephenate | cytosol | 5.4.99.5 | WP_028707296.1 | -
PPND: Prephenate dehydrogenase | NAD+ + Prephenate => 3-(4-Hydroxyphenyl)pyruvate + CO2 + NADH | cytosol | 1.3.1.12 | WP_028707296.1 or WP_084634928.1 | -
PPNDH: Prephenate dehydratase | H+ + Prephenate => CO2 + H2O + Phenylpyruvate | cytosol | 4.2.1.91 | WP_051209558.1 | -